IMP biosynthesis via de novo pathway in Nitrosococcus wardiae

Class: Purine metabolism. Proteins placed by automatic annotation (unreviewed entries).

Sub-pathway: IMP from 5-formamido-1-(5-phospho-D-ribosyl)imidazole-4-carboxamide
Step 1 of 1: IMP cyclohydrolase (EC 3.5.4.10); phosphoribosylaminoimidazolecarboxamide formyltransferase (EC 2.1.2.3). Genes: purH (E3U44_02320, A0A4P7BWI8)
  IMP + H2O = 5-formamido-1-(5-phospho-D-ribosyl)imidazole-4-carboxamide [RHEA:18445]
  (6R)-10-formyltetrahydrofolate + 5-amino-1-(5-phospho-beta-D-ribosyl)imidazole-4-carboxamide = 5-formamido-1-(5-phospho-D-ribosyl)imidazole-4-carboxamide + (6S)-5,6,7,8-tetrahydrofolate [RHEA:22192]

Sub-pathway: N(1)-(5-phospho-D-ribosyl)glycinamide from 5-phospho-alpha-D-ribose 1-diphosphate
Step 1 of 2: amidophosphoribosyltransferase (EC 2.4.2.14). Genes: purF (E3U44_13485, A0A4V1AW50)
  5-phospho-beta-D-ribosylamine + L-glutamate + diphosphate = 5-phospho-alpha-D-ribose 1-diphosphate + L-glutamine + H2O [RHEA:14905]
Step 2 of 2: phosphoribosylamine--glycine ligase (EC 6.3.4.13). Genes: purD (E3U44_06880, A0A4P7BYL1)
  5-phospho-beta-D-ribosylamine + glycine + ATP = N(1)-(5-phospho-beta-D-ribosyl)glycinamide + ADP + phosphate + H(+) [RHEA:17453]

Sub-pathway: N(2)-formyl-N(1)-(5-phospho-D-ribosyl)glycinamide from N(1)-(5-phospho-D-ribosyl)glycinamide (10-formyl THF route)
Step 1 of 1: phosphoribosylglycinamide formyltransferase 1 (EC 2.1.2.2). Genes: purN (E3U44_18835, A0A4P7C1R5)
  N(1)-(5-phospho-beta-D-ribosyl)glycinamide + (6R)-10-formyltetrahydrofolate = N(2)-formyl-N(1)-(5-phospho-beta-D-ribosyl)glycinamide + (6S)-5,6,7,8-tetrahydrofolate + H(+) [RHEA:15053]

Sub-pathway: 5-amino-1-(5-phospho-D-ribosyl)imidazole from N(2)-formyl-N(1)-(5-phospho-D-ribosyl)glycinamide
Step 1 of 2: phosphoribosylformylglycinamidine synthase (EC 6.3.5.3). Genes: purL (E3U44_14015, A0A4P7BZ59)
  N(2)-formyl-N(1)-(5-phospho-beta-D-ribosyl)glycinamide + L-glutamine + ATP + H2O = 2-formamido-N(1)-(5-O-phospho-beta-D-ribosyl)acetamidine + L-glutamate + ADP + phosphate + H(+) [RHEA:17129]
Step 2 of 2: phosphoribosylformylglycinamidine cyclo-ligase (EC 6.3.3.1). Genes: purM (E3U44_18830, A0A4P7C3J6)
  2-formamido-N(1)-(5-O-phospho-beta-D-ribosyl)acetamidine + ATP = 5-amino-1-(5-phospho-beta-D-ribosyl)imidazole + ADP + phosphate + H(+) [RHEA:23032]

Sub-pathway: 5-amino-1-(5-phospho-D-ribosyl)imidazole-4-carboxylate from 5-amino-1-(5-phospho-D-ribosyl)imidazole (N5-CAIR route)
Step 1 of 2: 5-(carboxyamino)imidazole ribonucleotide synthase (EC 6.3.4.18). Genes: purK (E3U44_12540, A0A4P7C0Y8)
  5-amino-1-(5-phospho-beta-D-ribosyl)imidazole + hydrogencarbonate + ATP = 5-carboxyamino-1-(5-phospho-D-ribosyl)imidazole + ADP + phosphate + 2 H(+) [RHEA:19317]
Step 2 of 2: 5-(carboxyamino)imidazole ribonucleotide mutase (EC 5.4.99.18). Genes: purE (E3U44_12545, A0A4P7C225)
  5-carboxyamino-1-(5-phospho-D-ribosyl)imidazole + H(+) = 5-amino-1-(5-phospho-D-ribosyl)imidazole-4-carboxylate [RHEA:13193]

Sub-pathway: 5-amino-1-(5-phospho-D-ribosyl)imidazole-4-carboxamide from 5-amino-1-(5-phospho-D-ribosyl)imidazole-4-carboxylate
Step 1 of 2: phosphoribosylaminoimidazolesuccinocarboxamide synthase (EC 6.3.2.6). Genes: purC (E3U44_01020, A0A4P7BVZ0)
  5-amino-1-(5-phospho-D-ribosyl)imidazole-4-carboxylate + L-aspartate + ATP = (2S)-2-[5-amino-1-(5-phospho-beta-D-ribosyl)imidazole-4-carboxamido]succinate + ADP + phosphate + 2 H(+) [RHEA:22628]
Step 2 of 2: adenylosuccinate lyase (EC 4.3.2.2). Genes: purB (E3U44_11245, A0A4P7C2F6)
  N(6)-(1,2-dicarboxyethyl)-AMP = fumarate + AMP [RHEA:16853]
  (2S)-2-[5-amino-1-(5-phospho-beta-D-ribosyl)imidazole-4-carboxamido]succinate = 5-amino-1-(5-phospho-beta-D-ribosyl)imidazole-4-carboxamide + fumarate [RHEA:23920]
